NAD biosynthesis in Microlunatus phosphovorus NM-1

Genome GCF_000270245.1 (Actinomycetota); 7 of 9 orthologous groups present.

- NadB, Aspartate oxidase (COG0029; EC 1.4.3.16): MLP_RS22595 (WP_013865517.1, 531 aa)
- NadA, Quinolinate synthase (COG0379; EC 2.5.1.72): MLP_RS22590 (WP_013865516.1, 427 aa)
- NadC, Nicotinate-nucleotide pyrophosphorylase (COG0157; EC 2.4.2.19): MLP_RS22600 (WP_013865518.1, 283 aa)
- PncB, Nicotinate phosphoribosyltransferase (COG1488; EC 6.3.4.21): MLP_RS18830 (WP_269453403.1, 445 aa)
- NadD, Nicotinate mononucleotide adenylyltransferase (COG1057; EC 2.7.7.18): MLP_RS17365 (WP_041792834.1, 208 aa)
- NadE, NAD+ synthase (COG0171; EC 6.3.1.5): MLP_RS05030 (WP_041789741.1, 692 aa), MLP_RS23505 (WP_013865721.1, 338 aa)
- PncC, Nicotinamide mononucleotide deamidase (COG1546; EC 3.5.1.42): MLP_RS10200 (WP_013862995.1, 168 aa)
Not found in this genome: NadR (COG1056), NadR3 (COG3172)
